DNA replication in Enterospora canceri

Class: Genetic information processing. Proteins placed by automatic annotation (unreviewed entries).

Member: ribonucleoside-diphosphate reductase (EC 1.17.4.1). Genes: RIR1 (ECANGB1_235, A0A1Y1S9B9), ECANGB1_2431 (A0A1Y1SA67)
  a 2'-deoxyribonucleoside 5'-diphosphate + [thioredoxin]-disulfide + H2O = a ribonucleoside 5'-diphosphate + [thioredoxin]-dithiol [RHEA:23252]
